A KEGG organism pathway
Organism: Candidatus Methylopumilus planktonicus (Prokaryotes > Bacteria > Betaproteobacteria > Methylopumilus)
Derived from the reference map by orthology, which does not show that the pathway is active here.

Reaction sequence 1 (genes listed for only part of it):
1) D-Glucose 1-phosphate => dTDP-glucose. Reaction R02328. No gene is listed for this step.
2) dTDP-glucose => dTDP-4-oxo-6-deoxy-D-glucose. dTDP-glucose <=> dTDP-4-oxo-6-deoxy-D-glucose + H2O (R06513, EC 4.2.1.46). Catalysed by dTDP-glucose 4,6-dehydratase: rmlB (BN1208_0935).
3) dTDP-4-oxo-6-deoxy-D-glucose <=> dTDP-4-dehydro-beta-L-rhamnose (R06514, EC 5.1.3.13). Catalysed by dTDP-4-dehydrorhamnose 3,5-epimerase: rfbC (BN1208_0918), rmlC (BN1208_0933).
4) dTDP-4-dehydro-beta-L-rhamnose => dTDP-L-rhamnose. dTDP-L-rhamnose + NADP+ <=> dTDP-4-dehydro-beta-L-rhamnose + NADPH + H+ (R02777, EC 1.1.1.133). Catalysed by dTDP-4-dehydrorhamnose reductase: rmlD (BN1208_0934).

The pathway described above: Polyketide sugar unit biosynthesis - Candidatus Methylopumilus planktonicus
KEGG pathway mbat00523
Class: Metabolism > Metabolism of terpenoids and polyketides
